Dimethylallyl diphosphate biosynthesis in Oryzihumus leptocrescens

Class: Isoprenoid biosynthesis. Proteins placed by automatic annotation (unreviewed entries).

Sub-pathway: dimethylallyl diphosphate from (2E)-4-hydroxy-3-methylbutenyl diphosphate
Step 1 of 1: 4-hydroxy-3-methylbut-2-enyl diphosphate reductase (EC 1.17.7.4). Genes: ispH (FB474_2960, A0A542ZMQ6)
  isopentenyl diphosphate + 2 oxidized [2Fe-2S]-[ferredoxin] + H2O = (2E)-4-hydroxy-3-methylbut-2-enyl diphosphate + 2 reduced [2Fe-2S]-[ferredoxin] + 2 H(+) [RHEA:24488]
  dimethylallyl diphosphate + 2 oxidized [2Fe-2S]-[ferredoxin] + H2O = (2E)-4-hydroxy-3-methylbut-2-enyl diphosphate + 2 reduced [2Fe-2S]-[ferredoxin] + 2 H(+) [RHEA:24825]
